Fatty Acid Degradation in Hyphomicrobium denitrificans ATCC 51888
Subsystem of EMBL GEMs Hyphomicrobium denitrificans ATCC 51888, a genome-scale metabolic model of Hyphomicrobium denitrificans ATCC 51888. It holds 3 reactions and 3 genes.
The model file names no subsystems; reactions are grouped by the subsystem or pathway that their identifiers have in BiGG, VMH, KEGG or MetaCyc, so a group may be only a fragment of its pathway.

1. Acyl-CoA dehydrogenase (butanoyl-CoA) (ACOAD1), EC 1.3.99.2
   Crotonoyl-CoA + H+ + Nicotinamide adenine dinucleotide - reduced → Butanoyl-CoA + Nicotinamide adenine dinucleotide  (cytosol)
   Genes: WP_013214258.1

2. Acyl-CoA dehydrogenase (hexanoyl-CoA) (ACOAD2), EC 1.3.1.44
   H+ + Trans-Hex-2-enoyl-CoA + Nicotinamide adenine dinucleotide - reduced → Hexanoyl-CoA (n-C6:0CoA) + Nicotinamide adenine dinucleotide  (cytosol)
   Genes: WP_013214258.1 or WP_013215429.1

3. Fatty acid  CoA ligase  tetradecanoate (FACOAL140)
   ATP + Coenzyme A + Tetradecanoate (n-C14:0) → AMP + Diphosphate + Tetradecanoyl-CoA (n-C14:0CoA)  (cytosol)
   Genes: WP_013215798.1

Genes: WP_013214258.1, WP_013215429.1, WP_013215798.1